# Escherichia coli O157:H7 F3113

Carbohydrate-active enzymes of this genome, by CAZy family (locus or protein name [GenBank protein]).
Taxonomy ID: 83334
Lineage: cellular organisms; Bacteria; Pseudomonadati; Pseudomonadota; Gammaproteobacteria; Enterobacterales; Enterobacteriaceae; Escherichia; Escherichia coli
Glycoside Hydrolases (GH) in 58 proteins; GlycosylTransferases (GT) in 42 proteins; Carbohydrate Esterases (CE) in 4 proteins; Carbohydrate-Binding Modules (CBM) in 8 proteins

GH1
  E3160_22815 [QKB08547.1]
  E3160_21755 [QKB08358.1]
GH2
  E3160_14805 (UidA) [QKB07141.1]
  E3160_23730 (EbgA) [QKB08703.1]
  E3160_05580 [QKB05528.1]
GH3
  E3160_18600 (BglX) [QKB07795.1]
  E3160_10655 (NagZ) [QKB06436.1]
GH4
  E3160_02290 (MelA) [QKB04946.1]
  E3160_15410 [QKB07254.1]
  E3160_27185 [QKB09343.1]
GH8
  E3160_26085 (BcsZ) [QKB09140.1]
GH13
  E3160_26320 (MalS) [QKB09184.1]
  E3160_12155 (fragment) [QKB06697.1]
  E3160_12150 (fragment) [QKB06696.1]
  E3160_16660 (AmyA) [QKB07481.1]
  E3160_02920 (TreC) [QKB05061.1]
GH23
  E3160_11465 (EmtA) [QKB06578.1]
  E3160_03610 (SltY) [QKB05182.1]
  E3160_23160 (MltC) [QKB09619.1]
  E3160_20790 (MltF) [QKB08199.1]
GH23+CBM50+CBM50
  E3160_04735 (MltD) [QKB05385.1]
GH24
  E3160_18375 [QKB07756.1]
  E3160_14145 [QKB07035.1]
  E3160_21315 (fragment) [QKB08283.1]
  E3160_01750 [QKB04848.1]
  E3160_17065 [QKB07548.1]
  E3160_07885 [QKB05942.1]
  E3160_12545 [QKB06765.1]
  E3160_13715 [QKB06975.1]
  E3160_09195 [QKB06182.1]
  E3160_14495 [QKB07090.1]
GH25
  E3160_18030 [QKB07699.1]
GH31
  E3160_26765 (YicI) [QKB09268.1]
  E3160_00705 (YihQ) [QKB04669.1]
GH32
  E3160_19745 [QKB08005.1]
GH37
  E3160_26025 (TreF) [QKB09128.1]
  E3160_11515 (TreA) [QKB06587.1]
GH63
  E3160_23750 [QKB08707.1]
GH65
  E3160_12190 (YcjT) [QKB06703.1]
GH73
  E3160_10520 (FlgJ) [QKB06409.1]
GH77
  E3160_25305 (MalQ) [QKB08995.1]
GH102
  E3160_22255 (MltA) [QKB08451.1]
GH103
  E3160_21680 [QKB08344.1]
GH104
  E3160_11025 [QKB06500.1]
GH127
  E3160_26350 [QKB09189.1]
GH186
  E3160_10360 (MdoG) [QKB06378.1]
  E3160_12930 [QKB06834.1]
GHnc
  E3160_26970 (EtgA) [QKB09305.1]
  E3160_27800 [QKB09677.1]
  E3160_22490 [QKB08492.1]
  E3160_26315 [QKB09183.1]
  E3160_21450 (fragment) [QKB08305.1]
  E3160_21445 (fragment) [QKB08304.1]
  E3160_10600 (YceG) [QKB06425.1]
GT1
  E3160_10125 [QKB06342.1]
GT2
  E3160_17820 (WcaA) [QKB07662.1]
  E3160_17725 [QKB07644.1]
  E3160_19215 (ArnC) [QKB07909.1]
  E3160_09590 (PgaC) [QKB06255.1]
  E3160_25680 [QKB09066.1]
  E3160_26550 (WaaH) [QKB09227.1]
  E3160_10365 (MdoH) [QKB06379.1]
  E3160_17800 (WcaE) [QKB07658.1]
GT4
  E3160_17700 [QKB07640.1]
  E3160_26615 [QKB09240.1]
  E3160_17745 (WcaL) [QKB07648.1]
  E3160_27555 [QKB09651.1]
  E3160_26590 [QKB09235.1]
  E3160_17775 (WcaI) [QKB07654.1]
GT5
  E3160_25385 (GlgA) [QKB09009.1]
GT8
  E3160_26605 (WaaO) [QKB09238.1]
  E3160_26595 [QKB09236.1]
GT9
  E3160_26580 (RfaC) [QKB09233.1]
  E3160_26575 (RfaF) [QKB09232.1]
  E3160_26620 (RfaQ) [QKB09241.1]
GT19
  E3160_04585 (LpxB) [QKB05361.1]
GT20
  E3160_16240 (OtsA) (fragment) [QKB07409.1]
GT26
  E3160_00260 (RffM) [QKB04595.1]
GT28
  E3160_04140 (MurG) [QKB05276.1]
GT30
  E3160_26625 [QKB09242.1]
GT35
  E3160_25310 (MalP) [QKB08996.1]
  E3160_25380 [QKB09008.1]
GT44
  E3160_27705 (ToxB) [QKB09667.1]
GT51
  E3160_04425 (MrcB) [QKB05331.1]
  E3160_24405 (MtgA) [QKB08828.1]
  E3160_20595 (PbpC) [QKB08161.1]
  E3160_25205 (MrcA) [QKB08975.1]
GT56
  E3160_00250 (RffT) [QKB04593.1]
GT83
  E3160_19230 (ArnT) [QKB07912.1]
GT119
  E3160_06990 (MrdB) [QKB05791.1]
  E3160_04135 (FtsW) [QKB05275.1]
GT120
  E3160_00255 (WzyE) [QKB04594.1]
GT121
  E3160_26585 (RfaL) [QKB09234.1]
GTnc
  E3160_17810 (WcaC) [QKB07660.1]
  E3160_07920 (Nleb2) [QKB05946.1]
  E3160_23255 (NleB) [QKB08621.1]
CE4+GH153
  E3160_09595 (PgaB) [QKB06256.1]
CE8
  E3160_07725 [QKB05916.1]
CE9
  E3160_07185 (NagA) [QKB05820.1]
CE11
  E3160_04170 (LpxC) [QKB05282.1]
CBM34+GH13
  E3160_05860 (MalZ) [QKB05581.1]
CBM48+GH13
  E3160_25395 (GlgX) [QKB09011.1]
  E3160_25400 (GlgB) [QKB09012.1]
CBM50
  E3160_22630 [QKB08513.1]
  E3160_21485 (KbP) [QKB08311.1]
  E3160_16045 (MepM) [QKB07373.1]
  E3160_21875 (NlpD) [QKB08382.1]